One subsystem of AGORA2 Klebsiella aerogenes CAV1320, a genome-scale metabolic model of Klebsiella aerogenes CAV1320, version 2.01: 6 reactions and 10 genes.
Reactions are grouped by the subsystem they have in other AGORA2 strains.

1. Oxaloacetate Decarboxylase, EC 1.1.1.38, 1.1.1.40, 4.1.1.-, 4.1.1.3
   H+ + Oxaloacetate → CO2 + Pyruvate  (cytoplasm)
   Genes: Klebsiella_aerogenes_CAV1320__.RAST.CDS.3643 or Klebsiella_aerogenes_CAV1320__.RAST.CDS.2412 or Klebsiella_aerogenes_CAV1320__.RAST.CDS.2413 or Klebsiella_aerogenes_CAV1320__.RAST.CDS.3644 or Klebsiella_aerogenes_CAV1320__.RAST.CDS.2414 or Klebsiella_aerogenes_CAV1320__.RAST.CDS.3645
   KEGG R00219; MetaNetX MNXR102097

2. Propanoate:CoA ligase (AMP-forming) irreversible
   ATP + H+ + Propionate → Propinol adenylate + Diphosphate  (cytoplasm)
   Genes: Klebsiella_aerogenes_CAV1320__.RAST.CDS.2839

3. Propinol Adenylate:Coa Ligase (AMP-Forming) Ec:6.2.1.17 Ec:6.2.1.1
   Propinol adenylate + CoA ⇌ AMP + H+ + Propanoyl-CoA  (cytoplasm)
   Genes: Klebsiella_aerogenes_CAV1320__.RAST.CDS.2839
   MetaNetX MNXR5630

4. ATP:(R)-Glycerate 3-Phosphotransferase Ec:2.7.1.31
   ATP + D-glycerate → 3-Phospho-D-glycerate + ADP + H+  (cytoplasm)
   Genes: Klebsiella_aerogenes_CAV1320__.RAST.CDS.4133 or Klebsiella_aerogenes_CAV1320__.RAST.CDS.3741
   MetaNetX MNXR2756

5. Isocitrate:NADP+ Oxidoreductase (Decarboxylating) Ec:1.1.1.42
   Isocitrate + NADP+ ⇌ oxalatosuccinate(3-) + H+ + NADPH  (cytoplasm)
   Genes: Klebsiella_aerogenes_CAV1320__.RAST.CDS.1265
   KEGG R01899; MetaNetX MNXR105340

6. Oxalosuccinate:NADP+ Oxidoreductase (Decarboxylating) Ec:1.1.1.42
   oxalatosuccinate(3-) + H+ → 2-Oxoglutarate + CO2  (cytoplasm)
   Genes: Klebsiella_aerogenes_CAV1320__.RAST.CDS.1265
   KEGG R00268; MetaNetX MNXR105305

Genes: Klebsiella_aerogenes_CAV1320__.RAST.CDS.3643, Klebsiella_aerogenes_CAV1320__.RAST.CDS.2412, Klebsiella_aerogenes_CAV1320__.RAST.CDS.2413, Klebsiella_aerogenes_CAV1320__.RAST.CDS.3644, Klebsiella_aerogenes_CAV1320__.RAST.CDS.2414, Klebsiella_aerogenes_CAV1320__.RAST.CDS.3645, Klebsiella_aerogenes_CAV1320__.RAST.CDS.1265, Klebsiella_aerogenes_CAV1320__.RAST.CDS.2839, Klebsiella_aerogenes_CAV1320__.RAST.CDS.4133, Klebsiella_aerogenes_CAV1320__.RAST.CDS.3741

Subsystem: Unassigned